TCA cycle in Streptomyces monomycini NRRL B 24309
Subsystem of EMBL GEMs Streptomyces monomycini NRRL B 24309, a genome-scale metabolic model of Streptomyces monomycini NRRL B 24309. It holds 4 reactions and 5 genes.
The model file names no subsystems; reactions are grouped by the subsystem or pathway that their identifiers have in BiGG, VMH, KEGG or MetaCyc, so a group may be only a fragment of its pathway.

1. 2-oxoglutarate synthase (rev), EC 1.2.7.3
   2-Oxoglutarate + CoA + H+ + Oxidized ferredoxin -> CO2 + Succinyl-CoA + Reduced ferredoxin  (cytosol)

2. Pyruvate carboxylase, EC 6.4.1.1
   ATP + Bicarbonate + Pyruvate -> ADP + H+ + Oxaloacetate + Phosphate  (cytosol)
   Genes: WP_030021226.1 or WP_078624243.1

3. Pyruvate dehydrogenase (dihydrolipoamide dehydrogenase) reversible, EC 1.8.1.4
   NAD+ + Dihydrolipoamide -> H+ + NADH + Lipoamide  (cytosol)
   Genes: WP_030022025.1 or (WP_030017477.1 and WP_030025046.1)

4. Oxoglutarate dehydrogenase (lipoamide), EC 1.2.4.2
   2-Oxoglutarate + H+ + Lipoamide <-> CO2 + S Succinyldihydrolipoamide  (cytosol)

Genes: WP_030021226.1, WP_078624243.1, WP_030022025.1, WP_030017477.1, WP_030025046.1